MapMan bin: Amino acid metabolism > biosynthesis > aspartate family > aspartate-derived amino acids > methionine > salvage pathway > methylthioadenosine nucleosidase (MTN)
Species: Durio zibethinus
Database: MapMan bin assignment (PLAZA 5.0)
Identifier: 4.1.2.2.6.4.1
Parent bin: Amino acid metabolism > biosynthesis > aspartate family > aspartate-derived amino acids > methionine > salvage pathway

Genes assigned to this bin (2):
- Duzib052G0280
- Duzib132G0743
